Pflavigenum (Penicillium-GEMs): Reactions with no subsystem (part 11 of 12)
Organism: Penicillium flavigenum
2321 reactions and 1593 genes.

1928. no name ENZRXN-12738 (ATP__CITRATE__PRO__S____LYASE__RXN)
   ATP + citrate + CoA => acetyl-CoA + ADP + oxaloacetate + phosphate  (CCO-CYTOSOL)
   Genes: PENSP12T00000001943

1929. no name ENZRXN-24749 (RXN__17615)
   tert-butyl formate + H2O => tert-butanol + formate + H+  (CCO-CYTOSOL)
   Genes: PENSP12T00000001083 or PENSP12T00000003243 or PENSP12T00000007355

1930. no name ENZRXN66-1475 (CARNITINE__O__ACETYLTRANSFERASE__RXN)
   CoA + O-acetylcarnitine => acetyl-CoA + L-carnitine  (CCO-CYTOSOL)
   Genes: PENSP12T00000008189 or PENSP12T00000009405

1931. no name ENZRXN-18101 (4.2.1.103__RXN)
   N-cyclohexylformamide <=> cyclohexyl-isocyanide + H2O  (CCO-CYTOSOL)
   Genes: PENSP12T00000006436

1932. lactose galactohydrolase (r0240)
   alpha-lactose + H2O => alpha-D-glucopyranose + beta-D-galactose  (CCO-CYTOSOL)
   Genes: PENSP12T00000001766 or PENSP12T00000006521

1933. no name ENZRXN-19680 (3.2.1.55__RXN)
   a (1-5)-alpha-L-arabinan oligosaccharide + H2O => alpha-L-arabinofuranose  (CCO-CYTOSOL)
   Genes: PENSP12T00000001963 or PENSP12T00000003040

1934. L-arabitol:NADP+ 1-oxidoreductase (r0168)
   alpha-L-arabinofuranose + NADPH => L-arabitol + NADP+  (CCO-CYTOSOL)
   Genes: PENSP12T00000006022

1935. no name ENZRXN-14046 (RXN__8772)
   L-arabitol + NADP+ <=> no name L-arabinopyranose + NADPH + H+  (CCO-CYTOSOL)
   Genes: PENSP12T00000006022

1936. calonectin 7,8-hydroxylase (RXN__17043)
   calonectrin + 2 NADPH + 2 oxygen + 2 H+ => 7,8-dihydroxycalonectrin + 2 NADP+ + 2 H2O  (CCO-CYTOSOL)
   Genes: PENSP12T00000004991

1937. no name ENZRXN66-19600 (RXN66__484)
   ATP + CoA + pristanate => AMP + pristanoyl-CoA + diphosphate  (CCO-CYTOSOL)
   Genes: PENSP12T00000002214 or PENSP12T00000004097 or PENSP12T00000005871

1938. no name ENZRXN-24844 (RXN__17740)
   a 1-O-(alk-1-enyl)-sn-glycero-3-phosphoethanolamine + H2O => a 1-O-(alk-1-enyl)-sn-3-phosphoglycerol + ethanolamine + H+  (CCO-CYTOSOL)
   Genes: PENSP12T00000006519

1939. no name ENZRXN-23773 (RXN__16578)
   4-(3-acetyl-2,5,7,10-tetrahydroxy-4-oxo-3-hydroanthracen-2-yl)-3-oxobutanamyl-[acp] => a holo-[acyl-carrier protein] + 12a-deshydroxy-desmethylanthrotainin + H+  (CCO-CYTOSOL)
   Genes: PENSP12T00000004032

1940. 3,15-acetyldeoxynivalenol 3-esterase (RXN__17046)
   3,15-acetyldeoxynivalenol + H2O => acetate + 15-acetyldeoxynivalenol + H+  (CCO-CYTOSOL)
   Genes: PENSP12T00000000310

1941. fusicocca-2,10(14)-diene 8-hydroxylase (RXN__15591)
   fusicocca-2,10(14)-diene + NADPH + oxygen + H+ => fusicocca-2,10(14)-diene-8beta-ol + NADP+ + H2O  (CCO-CYTOSOL)
   Genes: PENSP12T00000003393 or PENSP12T00000007049

1942. fusicocca-2,10(14)-diene-8beta-ol 16-hydroxylase (RXN__15592)
   fusicocca-2,10(14)-diene-8beta-ol + NADPH + oxygen + H+ => fusicocca-2,10(14)-diene-8beta,16-diol + NADP+ + H2O  (CCO-CYTOSOL)
   Genes: PENSP12T00000007104 or PENSP12T00000009889

1943. no name ENZRXN-21871 (RXN__14671)
   3-dimethylallyl-4-hydroxyphenylpyruvate + oxygen => CO2 + 3-dimethylallyl-4-hydroxymandelate  (CCO-CYTOSOL)
   Genes: PENSP12T00000007226 or PENSP12T00000009664

1944. no name ENZRXN-21872 (RXN__14670)
   3-dimethylallyl-4-hydroxymandelate + oxygen => CO2 + 3-dimethylallyl-4-hydroxybenzoate + H2O  (CCO-CYTOSOL)
   Genes: PENSP12T00000007226 or PENSP12T00000009664

1945. no name SARCOX-ENZRXN (RXN0__301)
   N-methyl-L-tryptophan + oxygen + H2O => formaldehyde + hydrogen peroxide + L-tryptophan  (CCO-CYTOSOL)
   Genes: PENSP12T00000000554 or PENSP12T00000004624

1946. no name ENZRXN-18546 (RXN__11998)
   4'-apo-beta-carotenal + NAD+ + H2O => neurosporaxanthin + NADH + 2 H+  (CCO-CYTOSOL)
   Genes: PENSP12T00000006152 or PENSP12T00000009151

1947. sphingosine hydroxylase/ syringomycin response protein 2 (r0264)
   sphinganine (C20) + NADPH + oxygen => phytosphingosine (C20) + NADP+  (CCO-CYTOSOL)
   Genes: PENSP12T00000010330

1948. (S)-2-acetolactate methylmutase (r0652)
   (S)-2-acetolactate => 3-hydroxy-3-methyl-2-oxobutanoate  (CCO-MIT-LUM)
   Genes: PENSP12T00000002251

1949. (R)-2,3-dihydroxy-3-methylbutanoate:NADP+ oxidoreductase (isomerizing) (r0653)
   3-hydroxy-3-methyl-2-oxobutanoate + NADPH => (2R)-2,3-dihydroxy-3-methylbutanoate + NADP+  (CCO-MIT-LUM)
   Genes: PENSP12T00000002251

1950. no name ENZRXN0-7757 (ALKAPHOSPHA__RXN_1)
   a phosphate monoester + H2O => an alcohol + phosphate  (CCO-CYTOSOL)
   Genes: PENSP12T00000007155

1951. no name ENZRXN-18972 (TANNASE__RXN)
   digallate + H2O => 2 gallate + H+  (CCO-CYTOSOL)
   Genes: PENSP12T00000009313

1952. long-chain-fatty-acid--CoA ligase 2 (r1017)
   arachidate + ATP + CoA => AMP + icosanoyl-CoA + diphosphate  (CCO-PERI-BAC)
   Genes: PENSP12T00000009031

1953. peroxisomal fatty-acyl coenzyme A oxidase (r0974)
   icosanoyl-CoA + oxygen => trans-C20-2-enoyl-CoA + hydrogen peroxide  (CCO-PERI-BAC)
   Genes: PENSP12T00000000912 or PENSP12T00000002255

1954. enoyl-CoA hydratase (r0976)
   trans-C20-2-enoyl-CoA + H2O => 3-hydroxyicosanoyl-CoA  (CCO-PERI-BAC)
   Genes: PENSP12T00000005546

1955. 3-hydroxyacyl-CoA dehydrogenase (r0978)
   3-hydroxyicosanoyl-CoA + NAD+ => 3-oxoicosanoyl-CoA + NADH  (CCO-PERI-BAC)
   Genes: PENSP12T00000002887

1956. acetyl-CoA C-acyltransferase (r0980)
   CoA + 3-oxoicosanoyl-CoA => acetyl-CoA + stearoyl-CoA  (CCO-PERI-BAC)
   Genes: PENSP12T00000006760 or PENSP12T00000008013

1957. peroxisomal fatty-acyl coenzyme A oxidase (r0973)
   oxygen + stearoyl-CoA => trans-octadec-2-enoyl-CoA + hydrogen peroxide  (CCO-PERI-BAC)
   Genes: PENSP12T00000000912 or PENSP12T00000002255

1958. enoyl-CoA hydratase (r0975)
   trans-octadec-2-enoyl-CoA + H2O => (S)-3-hydroxy-stearoyl-CoA  (CCO-PERI-BAC)
   Genes: PENSP12T00000005546

1959. 3-hydroxyacyl-CoA dehydrogenase (r0977)
   (S)-3-hydroxy-stearoyl-CoA + NAD+ => 3-oxo-stearoyl-CoA + NADH  (CCO-PERI-BAC)
   Genes: PENSP12T00000002887

1960. acetyl-CoA C-acyltransferase (r0979)
   CoA + 3-oxo-stearoyl-CoA => acetyl-CoA + palmitoyl-CoA  (CCO-PERI-BAC)
   Genes: PENSP12T00000006760 or PENSP12T00000008013

1961. peroxisomal fatty-acyl coenzyme A oxidase (r0981)
   oxygen + palmitoyl-CoA => trans-hexadec-2-enoyl-CoA + hydrogen peroxide  (CCO-PERI-BAC)
   Genes: PENSP12T00000000912 or PENSP12T00000002255

1962. no name ENZRXN-7864 (QUERCETIN__23__DIOXYGENASE__RXN)
   quercetin + oxygen => 2-protocatechuoylphloroglucinolcarboxylate + carbon monoxide  (CCO-CYTOSOL)
   Genes: PENSP12T00000010803

1963. enoyl-CoA hydratase (RXN__14786)
   2-trans-6-trans-tridecadienoyl-CoA + H2O => (3R)-hydroxy, 6-trans-tridecenoyl-CoA  (CCO-CYTOSOL)
   Genes: PENSP12T00000004577

1964. no name ENZRXN0-6430 (RXN0__5292_1)
   dCMP + H2O => 2'-deoxycytidine + phosphate  (CCO-PERI-BAC)
   Genes: PENSP12T00000002025

1965. no name ENZRXN-13037 (STRICTOSIDINE__BETA__GLUCOSIDASE__RXN)
   strictosidine + H2O => D-glucopyranose + strictosidine-aglycone  (CCO-CYTOSOL)
   Genes: PENSP12T00000000048

1966. no name ENZRXN-19574 (ARYLSULFAT__RXN)
   a phenol sulfate + H2O => a phenol + H+ + sulfate  (CCO-CYTOSOL)
   Genes: PENSP12T00000003632 or PENSP12T00000005650 or PENSP12T00000007382 or PENSP12T00000010933

1967. no name ENZRXN-23987 (RXN__16807)
   caffealdehyde + oxygen => (2E,4Z,5E)-2-hydroxy-7-oxo-(2-oxoethylidene)hepta-2,5-dienoate + H+  (CCO-CYTOSOL)
   Genes: PENSP12T00000009020

1968. no name ENZRXN-15059 (RXN__9480)
   norsolorinate + NADPH + H+ => (1'S)-averantin + NADP+  (CCO-CYTOSOL)
   Genes: PENSP12T00000008510

1969. no name ENZRXN-15060 (RXN__9481)
   (1'S)-averantin + NADPH + oxygen + H+ => (1'S,5'S)-hydroxyaverantin + NADP+ + H2O  (CCO-CYTOSOL)
   Genes: PENSP12T00000009889

1970. no name ENZRXN-15065 (RXN__9483)
   (1'S,5'S)-hydroxyaverantin + NAD+ => 5'-oxoaverantin + NADH + H+  (CCO-CYTOSOL)
   Genes: PENSP12T00000005075 or PENSP12T00000009110

1971. no name ENZRXN-15067 (RXN__9485)
   5'-oxoaverantin + H+ => (1'S,5'S)-averufin + H2O  (CCO-CYTOSOL)
   Genes: PENSP12T00000008038 or PENSP12T00000009172

1972. no name ENZRXN-15068 (RXN__9486)
   (1'S,5'S)-averufin + NADPH + oxygen + H+ => hydroxyversicolorone + NADP+ + H2O  (CCO-CYTOSOL)
   Genes: PENSP12T00000010409 or PENSP12T00000010566

1973. no name ENZRXN-15069 (RXN__9487)
   hydroxyversicolorone + NADPH + oxygen + H+ => versiconal hemiacetal acetate + NADP+ + H2O  (CCO-CYTOSOL)
   Genes: PENSP12T00000000875 or PENSP12T00000001671 or PENSP12T00000002193 or PENSP12T00000002987 or PENSP12T00000004100 or PENSP12T00000005685 or PENSP12T00000006748 or PENSP12T00000008291 or PENSP12T00000010423

1974. no name ENZRXN-15073 (RXN__9490)
   versiconal hemiacetal acetate + NADPH => versiconol acetate + NADP+  (CCO-CYTOSOL)
   Genes: PENSP12T00000000980

1975. no name ENZRXN-15072 (RXN__9493)
   versiconol acetate + H2O => acetate + versiconol  (CCO-CYTOSOL)
   Genes: PENSP12T00000005381

1976. no name ENZRXN-15071 (RXN__9488)
   versiconal hemiacetal acetate + H2O => acetate + versiconal + H+  (CCO-CYTOSOL)
   Genes: PENSP12T00000005381

1977. virsiconal reductase (RXN__9491)
   versiconal + NADPH + H+ => versiconol + NADP+  (CCO-CYTOSOL)
   Genes: PENSP12T00000000980

1978. no name ENZRXN-15078 (RXN__9494)
   versiconal => versicolorin B + H2O  (CCO-CYTOSOL)
   Genes: PENSP12T00000008038 or PENSP12T00000009172

1979. 1'-hydroxyversicolorone reductase (RXN__9489)
   hydroxyversicolorone + NADPH => versicolorone + NADP+  (CCO-CYTOSOL)
   Genes: PENSP12T00000000980

1980. no name ENZRXN-15070 (RXN__9492)
   versicolorone + NADPH + oxygen + H+ => versiconol acetate + NADP+ + H2O  (CCO-CYTOSOL)
   Genes: PENSP12T00000000875 or PENSP12T00000001671 or PENSP12T00000002193 or PENSP12T00000002987 or PENSP12T00000004100 or PENSP12T00000005685 or PENSP12T00000006748 or PENSP12T00000008291 or PENSP12T00000010423

1981. no name ENZRXN-15061 (RXN__9482)
   (1'S)-averantin + NADPH + oxygen + H+ => (1'S,5'R)-hydroxyaverantin + NADP+ + H2O  (CCO-CYTOSOL)
   Genes: PENSP12T00000009889

1982. no name ENZRXN-15066 (RXN__9484)
   (1'S,5'R)-hydroxyaverantin + NAD+ => 5'-oxoaverantin + NADH + H+  (CCO-CYTOSOL)
   Genes: PENSP12T00000005075 or PENSP12T00000009110

1983. no name ENZRXN-18372 (RXN__9983)
   (1E)-4-oxobut-1-ene-1,2,4-tricarboxylate <=> (1E,3E)-4-hydroxybuta-1,3-diene-1,2,4-tricarboxylate  (CCO-CYTOSOL)
   Genes: PENSP12T00000011012

1984. no name ENZRXN-23816 (RXN__16590)
   tryptoquialanone + NADPH + H+ => tryptoquialanol + NADP+  (CCO-CYTOSOL)
   Genes: PENSP12T00000006289

1985. no name _3-ACI-NITROPROPANOATE-OXIDASE-RXN (3__ACI__NITROPROPANOATE__OXIDASE__RXN)
   3-aci-nitropropanoate + oxygen + H2O => hydrogen peroxide + 3-oxopropanoate + nitrite  (CCO-CYTOSOL)
   Genes: PENSP12T00000003541

1986. no name ENZRXN-14496 (RXN__8974)
   3-oxopropanoate + NADPH + H+ => 3-hydroxypropanoate + NADP+  (CCO-CYTOSOL)
   Genes: PENSP12T00000003673

1987. no name ENZRXN-23134 (LIGNOSTILBENE__ALPHA__BETA__DIOXYGENASE__RXN)
   4,4'-dihydroxy-3,3'-dimethoxystilbene + oxygen => 2 vanillin  (CCO-CYTOSOL)
   Genes: PENSP12T00000005205

1988. no name QOR-ENZRXN (QOR__RXN)
   NADPH + H+ + 2 a quinone => NADP+ + 2 a semiquinone  (CCO-CYTOSOL)
   Genes: PENSP12T00000009679

1989. no name DSERDEAM-ENZRXN (RXN__15581)
   D-serine => 2-aminoprop-2-enoate + H+ + H2O  (CCO-CYTOSOL)
   Genes: PENSP12T00000010651

1990. no name ENZRXNQT-5744 (3.2.1.21__RXN_2)
   a beta-D glucoside + H2O => D-glucopyranose + a non glucosylated D-glucose acceptor  (CCO-CYTOSOL)
   Genes: PENSP12T00000000427 or PENSP12T00000001569 or PENSP12T00000002358 or PENSP12T00000006049 or PENSP12T00000007864 or PENSP12T00000008262

1991. no name _12-ALPHA-L-FUCOSIDASE-RXN (12__ALPHA__L__FUCOSIDASE__RXN)
   methyl-2-alpha-L-fucopyranosyl-beta-D-galactoside + H2O => L-fucopyranose + methyl-beta-D-galactoside  (CCO-CYTOSOL)
   Genes: PENSP12T00000003432

1992. no name ENZRXN-16963 (RXN__10908)
   (R)-adrenaline + oxygen + H2O => 3,4-dihydroxyphenylglycolaldehyde + hydrogen peroxide + methylamine  (CCO-CYTOSOL)
   Genes: PENSP12T00000007093

1993. no name PPPGPPHYDRO-ENZRXN (PPPGPPHYDRO__RXN)
   pppGpp + H2O => ppGpp + H+ + phosphate  (CCO-CYTOSOL)
   Genes: PENSP12T00000006646

1994. no name ENZRXN-17047 (AMP__DEAMINASE__RXN)
   AMP + H+ + H2O => ammonium + IMP  (CCO-CYTOSOL)
   Genes: PENSP12T00000008796

1995. galactarolactone cycloisomerase (RXN__15902)
   D-galactaro-1,4-lactone => 5-dehydro-4-deoxy-D-glucarate + H+  (CCO-CYTOSOL)
   Genes: PENSP12T00000000239

1996. no name KDGALDOL-ENZRXN (KDGALDOL__RXN)
   5-dehydro-4-deoxy-D-glucarate => pyruvate + tartronate semialdehyde  (CCO-CYTOSOL)
   Genes: PENSP12T00000004269 or PENSP12T00000004725

1997. no name ENZRXN0-6425 (RXN0__5289)
   NADH + H+ + tartronate semialdehyde => D-glycerate + NAD+  (CCO-CYTOSOL)
   Genes: PENSP12T00000000994

1998. acyl-CoA dehydrogenase (r0911)
   FAD + lauroyl-CoA => trans-dodec-2-enoyl-CoA + FADH2  (CCO-MIT-LUM)
   Genes: PENSP12T00000000594 or PENSP12T00000002761 or PENSP12T00000007556

1999. no name ENZRXN-20915 (NITRITE__REDUCTASE__CYTOCHROME__RXN_1)
   a reduced c-type cytochrome + nitrite + 2 H+ => an oxidized c-type cytochrome + nitric oxide + H2O  (CCO-PERI-BAC)
   Genes: PENSP12T00000007339

2000. no name ENZRXN-16965 (RXN__10913)
   metanephrine + oxygen + H2O => 3-methoxy-4-hydroxyphenylglycolaldehyde + hydrogen peroxide + methylamine  (CCO-CYTOSOL)
   Genes: PENSP12T00000007093

2001. no name ENZRXN-15112 (RXN__9564)
   (2E)-2-ethylidene-4-hydroxy-5-methyl-3(2H)-furanone + NADPH + H+ => homofuraneol + NADP+  (CCO-CYTOSOL)
   Genes: PENSP12T00000001581 or PENSP12T00000004134 or PENSP12T00000009408

2002. no name PROPANEDIOL-PHOSPHATE-DEHYDROGENASE-RXN (PROPANEDIOL__PHOSPHATE__DEHYDROGENASE__RXN)
   1,2-propanediol 1-phosphate + NAD+ <=> hydroxyacetone phosphate + NADH + H+  (CCO-CYTOSOL)
   Genes: PENSP12T00000007614

2003. no name ENZRXN-16962 (RXN__10907)
   (R)-noradrenaline + oxygen + H2O => ammonium + 3,4-dihydroxyphenylglycolaldehyde + hydrogen peroxide  (CCO-CYTOSOL)
   Genes: PENSP12T00000007093

2004. no name ENZRXN0-8311 (RXN__8460)
   L-dopa + oxygen => 4,5-seco-dopa + H+  (CCO-CYTOSOL)
   Genes: PENSP12T00000009020

2005. no name ENZRXN-23769 (RXN__16539)
   dehydrogriseofulvin + NADPH + H+ => griseofulvin + NADP+  (CCO-CYTOSOL)
   Genes: PENSP12T00000008177

2006. no name ENZRXN-12865 (D__RIBULOKIN__RXN)
   ATP + D-ribulose => ADP + H+ + D-ribulose 5-phosphate  (CCO-CYTOSOL)
   Genes: PENSP12T00000005889

2007. no name ENZRXN-20432 (RXN__13424)
   cocaine + H2O => benzoylecgonine + methanol + H+  (CCO-CYTOSOL)
   Genes: PENSP12T00000004002 or PENSP12T00000004308 or PENSP12T00000005156 or PENSP12T00000005928 or PENSP12T00000008672 or PENSP12T00000008787

2008. no name ENZRXN66-5973 (PMPOXI__RXN)
   oxygen + pyridoxamine 5'-phosphate + H2O => ammonium + hydrogen peroxide + pyridoxal 5'-phosphate  (CCO-CYTOSOL)
   Genes: PENSP12T00000010100

2009. no name ENZRXN66-4410 (3.2.1.24__RXN)
   an alpha-D-mannoside + H2O => alpha-D-mannopyranose + a non glycosylated sugar acceptor  (CCO-CYTOSOL)
   Genes: PENSP12T00000001226

2010. no name ENZRXN66-19018 (RXN__12519)
   a trans2,cis-5-dienoyl-CoA => a trans3,cis-5-dienoyl-CoA  (CCO-CYTOSOL)
   Genes: PENSP12T00000003556

2011. no name ENZRXN-14398 (UREIDOGLYCOLATE__LYASE__RXN)
   S-ureidoglycolate => glyoxylate + urea  (CCO-CYTOSOL)
   Genes: PENSP12T00000010050

2012. no name ENZRXN-23159 (RXN__15907)
   D-glucaro-1,4-lactone => 5-dehydro-4-deoxy-D-glucarate + H+  (CCO-CYTOSOL)
   Genes: PENSP12T00000000239

2013. no name ENZRXN-3190 (R546__RXN)
   [(1R)-2,2,3-trimethyl-5-oxocyclopent-3-enyl]acetyl-CoA + NADPH + oxygen + H+ => [(2R)-3,3,4-trimethyl-6-oxo-3,6-dihydro-1H-pyran-2-yl]acetyl-CoA + NADP+ + H2O  (CCO-CYTOSOL)
   Genes: PENSP12T00000009081 or PENSP12T00000009149

2014. cellobiose dehydrogenase (r0223)
   cellobiono-1,5-lactone <=> beta-D-cellobiose + oxygen  (CCO-EXTRACELLULAR)
   Genes: PENSP12T00000006066

2015. beta-glucosidase (r0204)
   beta-D-cellobiose + H2O => 2 beta-D-glucopyranose  (CCO-EXTRACELLULAR)
   Genes: PENSP12T00000000048

2016. endoglucanase (r0201)
   beta-D-cellobiose => 2 a 1,3-beta-D-glucan + H2O  (CCO-EXTRACELLULAR)
   Genes: PENSP12T00000001051

2017. 1,3-beta-glucan glucohydrolase (r0215)
   a 1,3-beta-D-glucan + H2O => alpha-D-glucopyranose  (CCO-EXTRACELLULAR)
   Genes: PENSP12T00000004009

2018. acyl-CoA dehydrogenase (r0923)
   FAD + hexanoyl-CoA => trans-hex-2-enoyl-CoA + FADH2  (CCO-MIT-LUM)
   Genes: PENSP12T00000000594 or PENSP12T00000002761 or PENSP12T00000007556

2019. 3-hydroxy-2-methylpropanoate:NAD+ oxidoreductase (r0681)
   (S)-3-hydroxy-isobutanoate + NAD+ <=> (S)-methylmalonate-semialdehyde + NADH  (CCO-MIT-LUM)
   Genes: PENSP12T00000007447

2020. no name ENZRXN0-3801 (3.4.11.18__RXN)
   a peptide with an N-terminal L-methionine + H2O => L-methionine + H+ + a peptide  (CCO-CYTOSOL)
   Genes: PENSP12T00000004302 or PENSP12T00000004699

2021. no name ENZRXN-563 (RXN__621)
   dibenzothiophene + FMNH2 + oxygen => dibenzothiophene-5-oxide + FMN + H+ + H2O  (CCO-CYTOSOL)
   Genes: PENSP12T00000008926

2022. no name ENZRXN-24497 (RXN__622)
   dibenzothiophene-5-oxide + FMNH2 + oxygen => dibenzothiophene-5,5-dioxide + FMN + H+ + H2O  (CCO-CYTOSOL)
   Genes: PENSP12T00000008926

2023. no name RXN-16317 (RXN__16317)
   ATP + a [mitogen-activated protein kinase]-L-tyrosine <=> ADP + a [mitogen-activated protein kinase] L-tyrosine phosphate + H+  (CCO-CYTOSOL)
   Genes: PENSP12T00000003039 or PENSP12T00000003879 or PENSP12T00000006904

2024. dechloro-dehydrogriseofulvin dehydrogenase (RXN__16546)
   dechloro-dehydrogriseofulvin + NADPH + H+ => dechlorogriseofulvin + NADP+  (CCO-CYTOSOL)
   Genes: PENSP12T00000008177

2025. no name ENZRXN66-579 (KETOHEXOKINASE__RXN)
   ATP + beta-D-fructofuranose => ADP + beta-D-fructofuranose 1-phosphate + H+  (CCO-CYTOSOL)
   Genes: PENSP12T00000004840

2026. xyloglucan XXLG oligosaccharide beta-galactosidase (RXN__12398)
   XXLG xyloglucan oligosaccharide + H2O => XXXG xyloglucan oligosaccharide + D-galactopyranose  (CCO-CYTOSOL)
   Genes: PENSP12T00000001766

2027. no name ENZRXN-24251 (RXN__17057)
   12,13-epoxytrichothec-9-ene + NADPH + oxygen + H+ => trichodermol + NADP+ + H2O  (CCO-CYTOSOL)
   Genes: PENSP12T00000006715

2028. no name ENZRXN-18992 (RXN__12293)
   but-1-en-3-one + NADPH + H+ => butan-2-one + NADP+  (CCO-CYTOSOL)
   Genes: PENSP12T00000001581 or PENSP12T00000004134 or PENSP12T00000007531 or PENSP12T00000009208 or PENSP12T00000009408

2029. phytol dehydrogenase (RXN66__478)
   NAD+ + phytol => phytenal + NADH + H+  (CCO-CYTOSOL)
   Genes: PENSP12T00000003801 or PENSP12T00000004296 or PENSP12T00000004491

2030. no name ENZRXN66-19597 (RXN66__479)
   phytenal + NAD+ + H2O => phytenate + NADH + 2 H+  (CCO-CYTOSOL)
   Genes: PENSP12T00000000236 or PENSP12T00000008623 or PENSP12T00000008638

2031. no name ENZRXN-24815 (RXN__17717)
   an anthocyanidin with a 3-hydroxy group + 2 NADPH + H+ => a (2S,3S)-flavan-3-ol + 2 NADP+  (CCO-CYTOSOL)
   Genes: PENSP12T00000007750

2032. no name ENZRXN66-5097 (2.7.12.1__RXN)
   ATP + a [protein]-L-serine <=> ADP + H+ + a protein L-serine phosphate  (CCO-CYTOSOL)
   Genes: PENSP12T00000004913 or PENSP12T00000006726

2033. no name ENZRXN-16961 (6__CARBOXYHEXANOATE____COA__LIGASE__RXN)
   ATP + CoA + pimelate boundary => AMP + pimeloyl-CoA + diphosphate  (CCO-CYTOSOL)

2034. pyrroline-5-carboxylate reductase (r0580)
   NADPH + (3R,5S)-1-pyrroline-3-hydroxy-5-carboxylate => trans-4-hydroxy-L-proline + NADP+  (CCO-CYTOSOL)
   Genes: PENSP12T00000009643

2035. no name ENZRXN3O-11095 (NAD__KIN__RXN)
   ATP + NAD+ => ADP + NADP+ + H+  (CCO-CYTOSOL)
   Genes: PENSP12T00000004761

2036. malate dehydrogenation (MALATE__DEH__RXN_2)
   (S)-malate + NAD+ <=> NADH + oxaloacetate + H+  (CCO-MIT-LUM)
   Genes: PENSP12T00000006995 or PENSP12T00000009815 or PENSP12T00000010353

2037. carnitine O-acetyltransferase (r1099)
   L-carnitine + icosanoyl-CoA <=> icosanoylcarnitine + CoA  (CCO-MIT-LUM)
   Genes: PENSP12T00000008189

2038. no name ENZRXN0-7211 (PROTOHEMEFERROCHELAT__RXN_1)
   Fe+2 mit + protoporphyrin IX => PROTOHEME_CCO-MIT-LUM no name + 2 H+  (CCO-MIT-LUM)

2039. no name (r0479)
   PROTOHEME_CCO-MIT-LUM no name => heme o  (CCO-MIT-LUM)

2040. cytochrome oxidase assembly factor COX15 (r0480)
   heme o => CPD-13734_CCO-MIT-LUM no name  (CCO-MIT-LUM)

2041. 2-amino-8-hydroxydecanoate dehydrogenase (RXN__16667)
   L-2-amino-8-hydroxydecanoate + NADP+ => L-2-amino-8-oxodecanoate + NADPH + H+  (CCO-CYTOSOL)
   Genes: PENSP12T00000000326 or PENSP12T00000001106

2042. no name ENZRXN-24283 (RXN__17029)
   NADPH + oxygen + H+ + trichodiene => 2-hydroxytrichodiene + NADP+ + H2O  (CCO-CYTOSOL)
   Genes: PENSP12T00000000882 or PENSP12T00000009220

2043. no name ENZRXN-24284 (RXN__17030)
   2-hydroxytrichodiene + NADPH + oxygen + H+ => 12,13-epoxy-9,10-trichoene-2-ol + NADP+ + H2O  (CCO-CYTOSOL)
   Genes: PENSP12T00000000882 or PENSP12T00000009220

2044. 12,13-epoxi-9,10-trichoene-2-ol 11-hydroxylase (RXN__17031)
   12,13-epoxy-9,10-trichoene-2-ol + NADPH + oxygen + H+ => isotrichodiol + NADP+ + H2O  (CCO-CYTOSOL)
   Genes: PENSP12T00000000882 or PENSP12T00000009220

2045. no name ENZRXN-16658 (RXN__10657)
   NADH + H+ + a trans-Delta3-cis-Delta7-tetradecenoyl-[acp] => a cis-Delta7-tetradecenoyl-[acp] + NAD+  (CCO-CYTOSOL)
   Genes: PENSP12T00000010818

2046. acyl-CoA dehydrogenase (r0896)
   icosanoyl-CoA + FAD => trans-C20-2-enoyl-CoA + FADH2  (CCO-MIT-LUM)
   Genes: PENSP12T00000000594 or PENSP12T00000002761 or PENSP12T00000007556

2047. long-chain-fatty-acid--CoA ligase 2 (r1024)
   ATP + CoA + octanoate => AMP + octanoyl-CoA + diphosphate  (CCO-PERI-BAC)
   Genes: PENSP12T00000009031

2048. no name ENZRXN-3282 (RXN__16526)
   (S)-6-hydroxynicotine + oxygen => 6-hydroxy-N-methylmyosmine + hydrogen peroxide  (CCO-CYTOSOL)
   Genes: PENSP12T00000010570

2049. no name ENZRXN-16789 (KYNURENINASE__RXN)
   L-kynurenine + H2O => anthranilate + L-alanine + H+  (CCO-CYTOSOL)
   Genes: PENSP12T00000002107 or PENSP12T00000011048

2050. no name ENZRXN0-2606 (RXN0__2044)
   (3S)-hydroxyadipyl-CoA + NAD+ => 3-oxoadipyl-CoA + NADH + H+  (CCO-CYTOSOL)
   Genes: PENSP12T00000001925

2051. no name ENZRXN66-4142 (RXN66__25)
   zymostenol => lathosterol  (CCO-CYTOSOL)
   Genes: PENSP12T00000003962

2052. glycolate:NAD+ oxidoreductase (r0106)
   glycolate + NAD+ => glyoxylate + NADH  (CCO-PERI-BAC)
   Genes: PENSP12T00000004842

2053. no name ENZRXN-23211 (RXN__15971)
   GDP-mycosamine + demycosaminyl-candicidin III => candicidin III + GDP + H+  (CCO-CYTOSOL)
   Genes: PENSP12T00000005271

2054. no name ENZRXN-24387 (RXN__17235)
   C34-phenolphthiodiolenone A + NADPH + H+ => C34-phenolphthiodiolone A + NADP+  (CCO-CYTOSOL)
   Genes: PENSP12T00000005224

2055. beta-PC-M6 10-oxidase (RXN__15500)
   beta-10-hydroxy-12-demethyl-11,12-dehydropaspaline + NADPH + oxygen + H+ => 13-desoxypaxilline + NADP+ + 2 H2O  (CCO-CYTOSOL)
   Genes: PENSP12T00000004549

2056. no name ENZRXN-22761 (RXN__15501)
   13-desoxypaxilline + NADPH + oxygen + H+ => paxilline + NADP+ + H2O  (CCO-CYTOSOL)
   Genes: PENSP12T00000008504

2057. no name INORGPYROPHOSPHAT-ENZRXN (INORGPYROPHOSPHAT__RXN_1)
   diphosphate + H2O => H+ + phosphate  (CCO-CYTOSOL)
   Genes: PENSP12T00000002695

2058. 2-hydroxyphenylacetate:CoA ligase (r0808)
   ATP + CoA + 2-hydroxyphenylacetate => 2-hydroxyphenylacetyl-CoA + AMP + diphosphate  (CCO-PERI-BAC)
   Genes: PENSP12T00000009064

2059. no name ENZRXN-15462 (RXN__18086)
   methanesulfonate + FMNH2 + oxygen => FMN + formaldehyde + 2 H+ + sulfite + H2O  (CCO-CYTOSOL)
   Genes: PENSP12T00000004243

2060. no name ENZRXN0-8142 (RXN__17701)
   1-(alpha-D-sulfoquinovosyl)glycerol + H2O => sulfoquinovose + glycerol  (CCO-CYTOSOL)
   Genes: PENSP12T00000008753

2061. no name ENZRXN-20790 (3__CYANOALANINE__HYDRATASE__RXN)
   3-cyano-L-alanine + H+ + H2O => L-asparagine  (CCO-CYTOSOL)
   Genes: PENSP12T00000004076

2062. glycine:lipoylprotein oxidoreductase (decarboxylating and acceptor-aminomethylating) (r0634)
   glycine + a [glycine-cleavage complex H protein] N6-lipoyl-L-lysine => a [glycine-cleavage complex H protein] N6-aminomethyldihydrolipoyl-L-lysine + CO2 mitochondrial  (CCO-MIT-LUM)
   Genes: PENSP12T00000004215

2063. no name _3.4.24.56-RXN (3.4.24.56__RXN)
   a polypeptide + H2O => a peptide  (CCO-CYTOSOL)
   Genes: PENSP12T00000005744

2064. maltose glucohydrolase (r0198)
   maltose + H2O => 2 alpha-D-glucopyranose  (CCO-EXTRACELLULAR)
   Genes: PENSP12T00000008753

2065. delta-1-pyrroline-5-carboxylate dehydrogenase (r0577)
   trans-4-hydroxy-L-proline + NAD+ => NADH + (3R,5S)-1-pyrroline-3-hydroxy-5-carboxylate  (CCO-MIT-LUM)
   Genes: PENSP12T00000002053 or PENSP12T00000006132 or PENSP12T00000009071

2066. no name ENZRXN-17522 (RXN__11277_2)
   a 1,2-diacyl-sn-glycerol 3-diphosphate + H2O => a 1,2-diacyl-sn-glycerol 3-phosphate + H+ + phosphate  (CCO-PERI-BAC)
   Genes: PENSP12T00000002138

2067. rutin rhamnosidase (RXN__13788)
   rutin + H2O => beta-L-rhamnopyranose + quercetin-3-glucoside + H+  (CCO-CYTOSOL)
   Genes: PENSP12T00000002598

2068. no name ENZRXN-12099 (L__IDITOL__2__DEHYDROGENASE__RXN)
   L-iditol + NAD+ <=> keto-L-sorbose + NADH + H+  (CCO-CYTOSOL)
   Genes: PENSP12T00000003828 or PENSP12T00000009136

2069. D-sorbitol dehydrogenase (acceptor) (r0177)
   keto-L-sorbose + NADH => NAD+ + D-sorbitol  (CCO-CYTOSOL)
   Genes: PENSP12T00000009136

2070. no name ENZRXN0-6160 (5.99.1.3__RXN)
   ATP + a double stranded DNA <=> ADP + a negatively supercoiled DNA + phosphate  (CCO-CYTOSOL)
   Genes: PENSP12T00000009154

2071. no name ENZRXN0-4041 (5.99.1.2__RXN)
   a negatively supercoiled DNA <=> a relaxed DNA  (CCO-CYTOSOL)
   Genes: PENSP12T00000002597

2072. nucleoside triphosphatase (r0441)
   GTP + 3 H2O => guanosine + 3 phosphate  (CCO-CYTOSOL)
   Genes: PENSP12T00000006133

2073. no name ENZRXN-15477 (3.5.1.87__RXN)
   an N-carbamoyl-L-amino acid + 2 H+ + H2O <=> ammonium + CO2 + an L-amino acid  (CCO-CYTOSOL)
   Genes: PENSP12T00000002696 or PENSP12T00000006145 or PENSP12T00000009703

2074. no name RXN-14535 (RXN__14535)
   NADP+ + a 1-alkanal <=> an alk-2-enal + NADPH + H+  (CCO-CYTOSOL)
   Genes: PENSP12T00000006911

2075. no name ENZRXN-18991 (RXN__12292)
   (Z)-but-2-enal + NADPH + H+ => butan-1-al + NADP+  (CCO-CYTOSOL)
   Genes: PENSP12T00000001581 or PENSP12T00000004134 or PENSP12T00000007531 or PENSP12T00000009208 or PENSP12T00000009408

2076. no name ENZRXN-20932 (RXN__13732)
   a mannosyl-diphosphoinositol-alpha hydroxyphytoceramide + H2O => a (2'R)-2'-hydroxy-phytoceramide + phosphoinositol-beta-mannoside-phosphoinositol  (CCO-CYTOSOL)
   Genes: PENSP12T00000007504

2077. no name _1.13.11.41-RXN (1.13.11.41__RXN)
   2',4'-dihydroxyacetophenone + oxygen => 4-hydroxybenzoate_CCO-CYTOSOL + formate + 2 H+  (CCO-CYTOSOL)
   Genes: PENSP12T00000008161

2078. no name ENZRXN-23772 (RXN__16576)
   ATP + CoA + malonamate => AMP + malonamoyl-CoA + diphosphate  (CCO-CYTOSOL)
   Genes: PENSP12T00000002839

2079. no name ENZRXN66-189 (3.2.1.10__RXN)
   isomaltose + H2O => alpha-D-glucopyranose + D-glucopyranose  (CCO-CYTOSOL)
   Genes: PENSP12T00000002777 or PENSP12T00000003718 or PENSP12T00000008865

2080. L-isoleucine:tRNA(Ile) ligase (AMP-forming) (r0782)
   ATP + L-isoleucine + transfer RNA => AMP + an L-isoleucyl-[tRNAile] + diphosphate  (CCO-MIT-LUM)
   Genes: PENSP12T00000010305

2081. no name TAU-PROTEIN-KINASE-RXN (TAU__PROTEIN__KINASE__RXN)
   ATP + a tau protein <=> ADP + an O-phospho-tau protein  (CCO-CYTOSOL)
   Genes: PENSP12T00000009303

2082. no name ENZRXN-18993 (RXN__12295)
   pent-1-en-3-one + NADPH + H+ => 1-pentan-3-one + NADP+  (CCO-CYTOSOL)
   Genes: PENSP12T00000001581 or PENSP12T00000004134 or PENSP12T00000007531 or PENSP12T00000009208 or PENSP12T00000009408

2083. no name ENZRXN-19865 (RXN__12898)
   (S)-benzoin + NADP+ <=> benzil + NADPH + H+  (CCO-CYTOSOL)
   Genes: PENSP12T00000007821

2084. no name ENZRXN-12989 (L__PIPECOLATE__OXIDASE__RXN)
   L-pipecolate + oxygen => (S)-2,3,4,5-tetrahydropiperidine-2-carboxylate + hydrogen peroxide + H+  (CCO-CYTOSOL)
   Genes: PENSP12T00000001611 or PENSP12T00000003368

2085. no name ENZRXN-3222 (R122__RXN)
   hydroxyatrazine + H+ + H2O => ethylamine + N-isopropylammelide  (CCO-CYTOSOL)
   Genes: PENSP12T00000009336

2086. no name ENZRXNQT-4922 (12__OXOPHYTODIENOATE__REDUCTASE__RXN)
   12-oxo-cis-10,15-phytodienoate + NADPH + H+ => 3-oxo-2-(cis-2'-pentenyl)-cyclopentane-1-octanoate + NADP+  (CCO-CYTOSOL)
   Genes: PENSP12T00000001622 or PENSP12T00000002647 or PENSP12T00000004200 or PENSP12T00000005792 or PENSP12T00000008339

2087. no name ENZRXN0-3041 (CARBODEHYDRAT__RXN)
   carbonic acid <=> CO2 + H2O  (CCO-CYTOSOL)
   Genes: PENSP12T00000004726

2088. no name OMEGA-AMIDASE-RXN (OMEGA__AMIDASE__RXN)
   a monoamide of a dicarboxylate + H2O <=> ammonium + a dicarboxylate  (CCO-CYTOSOL)
   Genes: PENSP12T00000008485

2089. NADPH:oxygen oxidoreductase (r0124)
   NADPH + oxygen => hydrogen peroxide + NADP+  (CCO-CYTOSOL)
   Genes: PENSP12T00000001336

2090. no name ENZRXN-22919 (GUANIDINOBUTYRASE__RXN)
   4-guanidinobutanoate + H2O => 4-aminobutanoate + urea  (CCO-CYTOSOL)
   Genes: PENSP12T00000003669

2091. no name ENZRXN-17725 (RXN__11376)
   ATP + a sphingoid base => ADP + H+ + a sphingoid 1-phosphate  (CCO-CYTOSOL)
   Genes: PENSP12T00000008106

2092. no name ENZRXN66-2309 (3.4.13.20__RXN)
   a dipetide with L-histidine at the C-terminal + H2O => a standard alpha amino acid + L-histidine  (CCO-CYTOSOL)
   Genes: PENSP12T00000002018

2093. no name RXN-14636 (RXN__14636)
   (3S)-3-hydroxy-L-arginine <=> (2S,3R)-capreo-mycidine 5 + H+ + H2O  (CCO-CYTOSOL)
   Genes: PENSP12T00000004004 or PENSP12T00000009025

2094. D-arabinose:NAD+ 1-oxidoreductase (r0169)
   no name D-arabinofuranose + NAD+ => D-arabinono-1,4-lactone + NADH  (CCO-CYTOSOL)
   Genes: PENSP12T00000009393

2095. no name ENZRXN-15743 (RXN__9909)
   3-chlorobenzyl alcohol + NAD+ => 3-chlorobenzaldehyde + NADH + H+  (CCO-CYTOSOL)
   Genes: PENSP12T00000007067

2096. no name ENZRXN-22961 (RXN__4443)
   an alkane + oxygen + a reduced [NADPH-hemoprotein reductase] => a long-chain alcohol + an oxidized [NADPH-hemoprotein reductase] + H2O  (CCO-CYTOSOL)
   Genes: PENSP12T00000000459 or PENSP12T00000003215 or PENSP12T00000003510 or PENSP12T00000003668 or PENSP12T00000009787

2097. no name ENZRXN-6064 (RXN__4444)
   a long-chain alcohol + oxygen => a fatty aldehyde + hydrogen peroxide  (CCO-CYTOSOL)
   Genes: PENSP12T00000006999

2098. no name ENZRXN66-4291 (RXN__4142)
   a fatty aldehyde + NAD+ + H2O => a fatty acid + NADH + 2 H+  (CCO-CYTOSOL)
   Genes: PENSP12T00000009377

2099. no name ENZRXN-18868 (PURINE__NUCLEOSIDASE__RXN)
   a purine ribonucleoside + H2O => D-ribofuranose + a purine base  (CCO-CYTOSOL)
   Genes: PENSP12T00000009573

2100. no name RXN-14906 (RXN__14906)
   ATP + a [protein]-L-threonine <=> ADP + H+ + a [protein] L-threonine phosphate  (CCO-CYTOSOL)
   Genes: PENSP12T00000004913

2101. no name ENZRXN-18260 (RXN__11761)
   fluoroacetate + H2O => fluoride + glycolate + H+  (CCO-CYTOSOL)
   Genes: PENSP12T00000010642

2102. no name ENZRXN-841 (ORNCARBAMTRANSFER__RXN_2)
   carbamoyl phosphate + L-ornithine <=> L-citrulline + H+ + phosphate  (CCO-MIT-LUM)
   Genes: PENSP12T00000003468

2103. no name ENZRXN66-3644 (1.14.13.67__RXN)
   NADPH + oxygen + H+ + quinine => 3-hydroxyquinine + NADP+ + H2O  (CCO-CYTOSOL)
   Genes: PENSP12T00000002856

2104. no name ENZRXN-16195 (RXN__10127)
   2-chlorophenol + NADPH + oxygen + H+ => 3-chlorocatechol + NADP+ + H2O  (CCO-CYTOSOL)
   Genes: PENSP12T00000006601

2105. no name _1.1.1.252-RXN (1.1.1.252__RXN)
   scytalone + NADP+ <=> NADPH + H+ + 1,3,6,8-naphthalenetetrol  (CCO-CYTOSOL)
   Genes: PENSP12T00000004912

2106. no name RXN-12496 (RXN__12496)
   a carotenoid psi-end group <=> a carotenoid beta-end group  (CCO-CYTOSOL)
   Genes: PENSP12T00000008841

2107. cellulose 1,4-beta-cellobiosidase (r0202)
   6 cellulose => 2 beta-D-cellobiose + 2 D-glucopyranose  (CCO-EXTRACELLULAR)
   Genes: PENSP12T00000004765 or PENSP12T00000006190

2108. no name ENZRXN-11206 (RXN__7253)
   1D-myo-inositol 2-monophosphate + H2O => myo-inositol + phosphate  (CCO-CYTOSOL)
   Genes: PENSP12T00000001729

2109. no name _5.1.1.16-RXN (5.1.1.16__RXN)
   a [protein]-L-serine <=> a [protein]-D-serine  (CCO-CYTOSOL)
   Genes: PENSP12T00000002251

2110. NADPH:NAD+ oxidoreductase (r0452)
   NADH + NADP+ => NADPH + NAD+  (CCO-MIT-LUM)
   Genes: PENSP12T00000010992

2111. desmethyl-anthrotainine 5-hydroxylase (RXN__16580)
   desmethylanthrotainin + NADPH + oxygen + H+ => 5-hydroxy-desmethylanthrotainin + NADP+ + H2O  (CCO-CYTOSOL)
   Genes: PENSP12T00000003442 or PENSP12T00000008137

2112. no name ENZRXN3DJ-35469 (RXN__8783)
   L-gulono-1,4-lactone + H2O => L-gulonate + H+  (CCO-CYTOSOL)
   Genes: PENSP12T00000005986

2113. no name _3.1.2.22-RXN (3.1.2.22__RXN)
   a palmitoylated protein + H2O => a protein + palmitate  (CCO-CYTOSOL)
   Genes: PENSP12T00000006265

2114. endoglucanase (r0200)
   cellulose => a 1,3-beta-D-glucan  (CCO-EXTRACELLULAR)
   Genes: PENSP12T00000001051

2115. no name RXN-7919 (RXN__7919)
   S-(2-hydroxyacyl)glutathione + H2O => a 2-hydroxy carboxylate + glutathione  (CCO-CYTOSOL)
   Genes: PENSP12T00000007029

2116. no name ENZRXN3O-1003 (RXN__13685)
   NADP+ + H+ + 2 a reduced adrenodoxin <=> NADPH + 2 an oxidized adrenodoxin  (CCO-CYTOSOL)
   Genes: PENSP12T00000000702

2117. no name ENZRXN-20293 (RXN__13305)
   (3R)-3-hydroxy-cerotoyl-CoA => trans-cerot-2-enoyl-CoA + H2O  (CCO-CYTOSOL)
   Genes: PENSP12T00000004906

2118. L-cysteine:[ThiI] sulfurtransferase (r0514)
   L-cysteine + an [L-cysteine desulfurase]-L-cysteine => L-alanine + an [L-cysteine desulfurase] L-cysteine persulfide  (CCO-MIT-LUM)
   Genes: PENSP12T00000010261

2119. no name ENZRXN-24770 (RXN__17645)
   (25S)-3-oxocholest-4-en-26-oyl-CoA <=> (25R)-3-oxocholest-4-en-26-oyl-CoA  (CCO-CYTOSOL)
   Genes: PENSP12T00000000927

2120. no name PYRAZIN-ENZRXN (PYRAZIN__RXN)
   pyrazinamide + H2O => ammonium + pyrazine-2-carboxylate  (CCO-CYTOSOL)
   Genes: PENSP12T00000007876

2121. no name ENZRXN-13451 (SUPEROX__DISMUT__RXN_2)
   2 H+ + superoxide => hydrogen peroxide + oxygen  (CCO-CYTOSOL)
   Genes: PENSP12T00000004310 or PENSP12T00000004512

2122. D-galactono-1,4-lactonase (GALACTONOLACTONASE__RXN)
   D-galactono-1,4-lactone + H2O => D-galactonate + H+  (CCO-CYTOSOL)
   Genes: PENSP12T00000002008 or PENSP12T00000010448

2123. no name ENZRXN-17522 (RXN__11277_1)
   a 1,2-diacyl-sn-glycerol 3-diphosphate + H2O => a 1,2-diacyl-sn-glycerol 3-phosphate + H+ + phosphate  (CCO-CYTOSOL)
   Genes: PENSP12T00000002138

2124. no name ENZRXN-22047 (RXN__14816)
   alpha-D-galactose 6-phosphate <=> beta-D-galactose 6-phosphate  (CCO-CYTOSOL)
   Genes: PENSP12T00000006841

2125. ATP:AMP phosphotransferase (r0374)
   2 ADP <=> AMP + ATP  (CCO-CYTOSOL)
   Genes: PENSP12T00000001175

2126. no name ENZRXN-24098 (RXN__16942)
   3,5,7,9,11,13-hexaoxotetradecanoyl-[acp] => 2,4-dihydroxy 6-(2,4,6-trioxoheptyl)benzoyl-[acp] + H2O  (CCO-CYTOSOL)
   Genes: PENSP12T00000010786

2127. no name ENZRXN-15084 (RXN__9502)
   8-O-methyldihydrosterigmatocystin + 2 NADPH + 2 oxygen + 2 H+ => CO2 + aflatoxin B2 + methanol + 2 NADP+ + H2O  (CCO-CYTOSOL)
   Genes: PENSP12T00000003275 or PENSP12T00000011077

2128. no name _3.4.11.19-RXN (3.4.11.19__RXN)
   a peptide with an N-terminal D-amino acid + H2O => a D-amino acid + H+ + a peptide  (CCO-CYTOSOL)
   Genes: PENSP12T00000009364

2129. no name ENZRXN-20099 (RXN__13142)
   (R)-NADPHX => (S)-NADPHX  (CCO-CYTOSOL)
   Genes: PENSP12T00000007838

2130. no name ENZRXN3O-967 (GTP__CYCLOHYDRO__II__RXN)
   GTP + 3 H2O => 2,5-diamino-6-(5-phospho-D-ribosylamino)pyrimidin-4(3H)-one + formate + diphosphate + 2 H+  (CCO-CYTOSOL)
   Genes: PENSP12T00000001379 or PENSP12T00000006214

2131. no name ENZRXN-16084 (RXN__10057)
   2,5-diamino-6-(5-phospho-D-ribosylamino)pyrimidin-4(3H)-one + NADH + H+ => 2,5-diamino-6-(5-phospho-D-ribitylamino)pyrimidin-4(3H)-one + NAD+  (CCO-CYTOSOL)
   Genes: PENSP12T00000007645

2132. 2,5-diamino-6-(5-phosphoribitylamino)pyrimidin-4(3H)-one deaminase (RXN__10058)
   2,5-diamino-6-(5-phospho-D-ribitylamino)pyrimidin-4(3H)-one + H+ + H2O => ammonium + 5-amino-6-(5-phospho-D-ribitylamino)uracil  (CCO-CYTOSOL)
   Genes: PENSP12T00000002273